A KEGG organism pathway
Organism: Ochotona princeps (American pika) (Eukaryotes > Animals > Mammals > Lagomorpha)
Genes are placed on KEGG's reference pathway by orthology. The organism may not use every step.

## Reaction sequence 1
(1) L-Methionine => S-Adenosyl-L-methionine. Orthophosphate + Diphosphate + S-Adenosyl-L-methionine <=> ATP + L-Methionine + H2O (R00177, EC 2.5.1.6). Catalysed by S-adenosylmethionine synthetase: MAT2B (101518554), MAT1A (101518860), MAT2A (101522732).
(2) S-Adenosyl-L-methionine => S-Adenosyl-L-homocysteine. S-Adenosyl-L-methionine + DNA cytosine <=> S-Adenosyl-L-homocysteine + 5-Methylcytosine in DNA (R04858, EC 2.1.1.37). Catalysed by DNA (cytosine-5)-methyltransferase 1: DNMT1 (101532805); DNA (cytosine-5)-methyltransferase 3: DNMT3A (101530024).
(3) S-Adenosyl-L-homocysteine => L-Homocysteine. S-Adenosyl-L-homocysteine + H2O <=> Adenosine + L-Homocysteine (R00192, EC 3.13.2.1). Catalysed by adenosylhomocysteinase: AHCYL1 (101522290), AHCY (101530370), AHCYL2 (101531120), 101536662.
(4) L-Serine + L-Homocysteine => L-Cystathionine. L-Serine + L-Homocysteine <=> L-Cystathionine + H2O (R01290, EC 4.2.1.22). Catalysed by cystathionine beta-synthase: CBS (101516453).

## Reaction sequence 2 (genes listed for only part of it)
(1) L-Methionine => S-Adenosyl-L-methionine. Reaction R00177 (MAT2B, MAT1A, MAT2A), as in step 1 of reaction sequence 1.
(2) S-Adenosyl-L-methionine => S-Adenosylmethioninamine. S-Adenosyl-L-methionine + H+ <=> S-Adenosylmethioninamine + CO2 (R00178, EC 4.1.1.50). Catalysed by S-adenosylmethionine decarboxylase: AMD1 (101517957).
(3) S-Adenosylmethioninamine => 5'-Methylthioadenosine. S-Adenosylmethioninamine + Putrescine <=> 5'-Methylthioadenosine + Spermidine (R01920, EC 2.5.1.16). Catalysed by spermidine synthase: SRM (101525626).
(4) 5'-Methylthioadenosine => 5-Methylthio-D-ribose. Reaction R01401. No gene is listed for this step.
(5) 5-Methylthio-D-ribose => S-Methyl-5-thio-D-ribose 1-phosphate. Reaction R04143. No gene is listed for this step.
* Alternative to steps 4-5: 5'-Methylthioadenosine => S-Methyl-5-thio-D-ribose 1-phosphate. 5'-Methylthioadenosine + Orthophosphate <=> Adenine + S-Methyl-5-thio-D-ribose 1-phosphate (R01402, EC 2.4.2.28). Catalysed by 5'-methylthioadenosine phosphorylase: MTAP (101527876); purine-nucleoside/S-methyl-5'-thioadenosine phosphorylase / adenosine deaminase: 101532060, LACC1 (101532980).
(6) S-Methyl-5-thio-D-ribose 1-phosphate <=> S-Methyl-5-thio-D-ribulose 1-phosphate (R04420, EC 5.3.1.23). Catalysed by methylthioribose-1-phosphate isomerase: MRI1 (101520212).
(7) S-Methyl-5-thio-D-ribulose 1-phosphate => 2,3-Diketo-5-methylthiopentyl-1-phosphate. S-Methyl-5-thio-D-ribulose 1-phosphate <=> 2,3-Diketo-5-methylthiopentyl-1-phosphate + H2O (R07392, EC 4.2.1.109). Catalysed by methylthioribulose-1-phosphate dehydratase: APIP (101520009).
(8) 2,3-Diketo-5-methylthiopentyl-1-phosphate => 2-Hydroxy-3-keto-5-methylthiopentenyl-1-phosphate. Reaction R07393. No gene is listed for this step.
(9) 2-Hydroxy-3-keto-5-methylthiopentenyl-1-phosphate => 1,2-Dihydroxy-5-(methylthio)pent-1-en-3-one. Reaction R07394. No gene is listed for this step.
* Alternative to steps 8-9: 2,3-Diketo-5-methylthiopentyl-1-phosphate => 1,2-Dihydroxy-5-(methylthio)pent-1-en-3-one. 2,3-Diketo-5-methylthiopentyl-1-phosphate + H2O <=> 1,2-Dihydroxy-5-(methylthio)pent-1-en-3-one + Orthophosphate (R07395, EC 3.1.3.77). Catalysed by enolase-phosphatase E1: ENOPH1 (101517043).
(10) 1,2-Dihydroxy-5-(methylthio)pent-1-en-3-one => 4-Methylthio-2-oxobutanoic acid. Reaction R07364. No gene is listed for this step.
(11) 4-Methylthio-2-oxobutanoic acid => L-Methionine. 4-Methylthio-2-oxobutanoic acid + L-Glutamate <=> L-Methionine + 2-Oxoglutarate (R07396, EC 2.6.1.5). Catalysed by tyrosine aminotransferase: TAT (101516104).

## Further reactions
* L-Cystathionine => L-Homocysteine. L-Cystathionine + H2O <=> L-Homocysteine + Ammonia + Pyruvate (R01286, EC 4.4.1.13). Catalysed by kynurenine---oxoglutarate transaminase / cysteine-S-conjugate beta-lyase / glutamine---phenylpyruvate transaminase: KYAT3 (101522708), KYAT1 (101526504).
* L-Homocysteine => L-Methionine. 5-Methyltetrahydrofolate + L-Homocysteine <=> Tetrahydrofolate + L-Methionine (R00946, EC 2.1.1.13). Catalysed by 5-methyltetrahydrofolate--homocysteine methyltransferase: MTR (101529657).
* L-Cystathionine <=> L-Cysteine. L-Cystathionine + H2O <=> L-Cysteine + Ammonia + 2-Oxobutanoate (R01001, EC 4.4.1.1). Catalysed by cystathionine gamma-lyase: CTH (101522645).
* 4-Methylthio-2-oxobutanoic acid => L-Methionine. L-Methionine + H2O + Oxygen <=> 4-Methylthio-2-oxobutanoic acid + Ammonia + Hydrogen peroxide (R00648, EC 1.4.3.2). Catalysed by L-amino-acid oxidase: IL4I1 (101528013), 101530470.
* S-Adenosyl-L-methionine => S-Adenosyl-L-homocysteine. S-Adenosyl-L-methionine + Glycine <=> S-Adenosyl-L-homocysteine + Sarcosine (R00367, EC 2.1.1.20). Catalysed by glycine N-methyltransferase: GNMT (101517330).
* S-Adenosylmethioninamine => 5'-Methylthioadenosine. S-Adenosylmethioninamine + Spermidine <=> 5'-Methylthioadenosine + Spermine (R02869, EC 2.5.1.22). Catalysed by spermine synthase: SMS (101523443).
* L-Homocysteine => L-Methionine. Betaine + L-Homocysteine <=> N,N-Dimethylglycine + L-Methionine (R02821, EC 2.1.1.5). Catalysed by betaine-homocysteine S-methyltransferase: 101519034.
* L-Homocysteine => L-Methionine. S-Methyl-L-methionine + L-Homocysteine <=> 2 L-Methionine (R11063, EC 2.1.1.10). Catalysed by homocysteine S-methyltransferase: BHMT2 (101524710).
* 2-Oxobutanoate <=> (S)-2-Aminobutanoate. (S)-2-Aminobutanoate + 2-Oxoglutarate <=> 2-Oxobutanoate + L-Glutamate (R10991, EC 2.6.1.42). Catalysed by branched-chain amino acid aminotransferase: BCAT1 (101524651), BCAT2 (101533136).
* (S)-2-Aminobutanoate => gamma-L-Glutamyl-L-2-aminobutyrate. ATP + L-Glutamate + (S)-2-Aminobutanoate <=> ADP + Orthophosphate + gamma-L-Glutamyl-L-2-aminobutyrate (R10993, EC 6.3.2.2). Catalysed by glutamate---cysteine ligase catalytic subunit: GCLC (101530753); glutamate---cysteine ligase regulatory subunit: GCLM (101521136).
* gamma-L-Glutamyl-L-2-aminobutyrate => Ophthalmate. ATP + gamma-L-Glutamyl-L-2-aminobutyrate + Glycine <=> ADP + Orthophosphate + Ophthalmate (R10994, EC 6.3.2.3). Catalysed by glutathione synthase: GSS (101528149).
* 2-Oxobutanoate <=> (S)-2-Aminobutanoate. L-Alanine + 2-Oxobutanoate <=> Pyruvate + (S)-2-Aminobutanoate (R10992, EC 2.6.1.44). Catalysed by alanine-glyoxylate transaminase / (R)-3-amino-2-methylpropionate-pyruvate transaminase: AGXT2 (101519119).
* L-Cysteine <=> Pyruvate. L-Cysteine + H2O <=> Hydrogen sulfide + Pyruvate + Ammonia (R00782, EC 4.4.1.1, 4.4.1.13). Catalysed by kynurenine---oxoglutarate transaminase / cysteine-S-conjugate beta-lyase / glutamine---phenylpyruvate transaminase: KYAT3, KYAT1; cystathionine gamma-lyase: CTH.
* L-Cysteine => 3-Sulfino-L-alanine. L-Cysteine + Oxygen <=> 3-Sulfino-L-alanine (R00893, EC 1.13.11.20). Catalysed by cysteine dioxygenase: CDO1 (101528796).
* 3-Sulfino-L-alanine => 3-Sulfinylpyruvate. 3-Sulfino-L-alanine + 2-Oxoglutarate <=> 3-Sulfinylpyruvate + L-Glutamate (R02619, EC 2.6.1.1). Catalysed by aspartate aminotransferase, cytoplasmic: GOT1 (101516242), GOT1L1 (101516315); aspartate aminotransferase, mitochondrial: GOT2 (101534218).
* L-Cysteine <=> Mercaptopyruvate. L-Cysteine + 2-Oxoglutarate <=> Mercaptopyruvate + L-Glutamate (R00895, EC 2.6.1.3). Catalysed by cysteine transaminase: 101525891, CISD1 (101533326).
* Mercaptopyruvate => 3-Mercaptolactate. 3-Mercaptolactate + NAD+ <=> Mercaptopyruvate + NADH + H+ (R03104, EC 1.1.1.27). Catalysed by L-lactate dehydrogenase: LDHAL6B (101516995), 101517020, LDHB (101531372), LDHA (101536610).
* Mercaptopyruvate => Pyruvate. Mercaptopyruvate + Thioredoxin <=> Hydrogen sulfide + Pyruvate + Thioredoxin disulfide (R03105, EC 2.8.1.2). Catalysed by thiosulfate/3-mercaptopyruvate sulfurtransferase: MPST (101533266), TST (101533510).
* L-Cysteine <=> Mercaptopyruvate. L-Cysteine + 2-Oxoglutarate <=> Mercaptopyruvate + Glutamate (R00896, EC 2.6.1.1). Catalysed by aspartate aminotransferase, cytoplasmic: GOT1, GOT1L1; aspartate aminotransferase, mitochondrial: GOT2.
* L-Cysteate <=> 3-Sulfopyruvate. L-Cysteate + 2-Oxoglutarate <=> 3-Sulfopyruvate + L-Glutamate (R02433, EC 2.6.1.1). Catalysed by aspartate aminotransferase, cytoplasmic: GOT1, GOT1L1; aspartate aminotransferase, mitochondrial: GOT2.
* L-Cystine => Thiocysteine. L-Cystine + H2O <=> Pyruvate + Ammonia + Thiocysteine (R02408, EC 4.4.1.1, 4.4.1.13). Catalysed by kynurenine---oxoglutarate transaminase / cysteine-S-conjugate beta-lyase / glutamine---phenylpyruvate transaminase: KYAT3, KYAT1; cystathionine gamma-lyase: CTH.
* L-Serine => Dehydroalanine. L-Serine <=> Dehydroalanine + H2O (R00590, EC 4.3.1.17). Catalysed by L-serine/L-threonine ammonia-lyase: SDSL (101527672), SDS (101528741).
* O-Phospho-L-serine <=> 3-Phosphonooxypyruvate. O-Phospho-L-serine + 2-Oxoglutarate <=> 3-Phosphonooxypyruvate + L-Glutamate (R04173, EC 2.6.1.52). Catalysed by phosphoserine aminotransferase: PSAT1 (101517258).
* 3-Phosphonooxypyruvate <=> 3-Phospho-D-glycerate. 3-Phospho-D-glycerate + NAD+ <=> 3-Phosphonooxypyruvate + NADH + H+ (R01513, EC 1.1.1.95). Catalysed by D-3-phosphoglycerate dehydrogenase / 2-oxoglutarate reductase: PHGDH (101521861).
* (2R)-3-Sulfolactate <=> 3-Sulfopyruvate. (2R)-3-Sulfolactate + NAD+ <=> 3-Sulfopyruvate + NADH + H+ (R07136, EC 1.1.1.37). Catalysed by malate dehydrogenase: MDH1 (101521295); malate dehydrogenase: MDH2 (101517825).

Name of this pathway: Cysteine and methionine metabolism - Ochotona princeps (American pika)
KEGG pathway opi00270
Class: Metabolism > Amino acid metabolism

## Modules complete in this genome
* Methionine degradation (M00035)
* Cysteine biosynthesis, homocysteine + serine => cysteine (M00338)
